Organism: Miscanthus lutarioriparius. Proteins placed by automatic annotation (unreviewed entries).

Other members. Genes: NCGR_LOCUS4907 (A0A811ME76), NCGR_LOCUS10464 (A0A811N5W4)

Pathway: flavonoid biosynthesis (secondary metabolite biosynthesis) in Miscanthus lutarioriparius.
